Mouse-GEM: O-glycan metabolism
Organism: Mus musculus
19 reactions and 30 genes.

1. Galnac Transferase, Golgi Apparatus (MAR01353), EC 2.4.1.41
   UDP-N-acetyl-D-galactosamine + Protein-Linked Serine Or Threonine Residue (O-Glycosylation Site) → H+ + Tn-antigen + UDP  (Golgi apparatus)
   Genes: Galnt7 or Galnt3 or Galnt12 or Galnt15 or Galnt5 or Galnt6 or Galnt1 or Galnt2 or Galnt13 or Galnt14 or Galnt10 or Galnt11 or Galnt9 or Galnt4
   Evidence: PMID 10767557, 12417297, 12507512, 12634319, 15147861, 9765313

2. UDP-GlcNAc:betaGal beta-1,3-N-acetylglucosaminyltransferase (Tn-antigen) (MAR07174), EC 2.4.1.147
   Tn-antigen + UDP-N-acetylglucosamine → core 3 + H+ + UDP  (Golgi apparatus)
   Genes: B3gnt6

3. core 3 to core 4 conversion (MAR07175), EC 2.4.1.148
   core 3 + UDP-N-acetylglucosamine → core 4 + H+ + UDP  (Golgi apparatus)
   Genes: Gcnt3 or B3gnt6

4. Tn-antigen to G00031 conversion (MAR07180), EC 2.4.1.102
   Tn-antigen + UDP-N-acetylglucosamine → G00031 + H+ + UDP  (Golgi apparatus)
   Genes: Gcnt3 or Gcnt4 or Gcnt1

5. beta-1,4-galactosyltransferase (G00031) (MAR07181), EC 2.4.1.-
   G00031 + UDP-galactose → G00032 + H+ + UDP  (Golgi apparatus)
   Genes: B4galt5

6. ST6 N-acetylgalactosaminide alpha-2,6-sialyltransferase (CMP-N-acetylneuraminate) (MAR07183), EC 2.4.3.3
   CMP-N-acetylneuraminate + Tn-antigen → CMP + H+ + sialyl-Tn antigen  (Golgi apparatus)
   Genes: St6galnac1

7. N-acetylgalactosaminide beta-1,3-galactosyltransferase (Tn-antigen) (MAR07438), EC 2.4.1.122
   Tn-antigen + UDP-galactose → H+ + T-antigen + UDP  (Golgi apparatus)
   Genes: C1galt1 or C1galt1c1

8. beta-galactoside alpha-2,3-sialyltransferase (CMP-N-acetylneuraminate) (MAR07171), EC 2.4.3.4
   CMP-N-acetylneuraminate + T-antigen → CMP + H+ + sialyl-T antigen  (Golgi apparatus)
   Genes: St3gal1 or St3gal4 or St3gal2

9. ST6 N-acetylgalactosaminide alpha-2,6-sialyltransferase (CMP-N-acetylneuraminate) (MAR07172), EC 2.4.3.3
   CMP-N-acetylneuraminate + sialyl-T antigen → CMP + disialyl-T antigen + H+  (Golgi apparatus)
   Genes: St6galnac1

10. T-antigen to core 2 conversion (MAR07440), EC 2.4.1.102
   T-antigen + UDP-N-acetylglucosamine → core 2 + H+ + UDP  (Golgi apparatus)
   Genes: Gcnt3 or Gcnt4 or Gcnt1

11. alpha-1,4-N-acetylglucosaminyltransferase (core 2) (MAR08255), EC 2.4.1.-
   core 2 + UDP-N-acetylglucosamine → glcnac-alpha-1,4-core 2 + H+ + UDP  (Golgi apparatus)
   Genes: A4gnt

12. alpha-1,4-N-acetylglucosaminyltransferase (T-antigen) (MAR08254), EC 2.4.1.-
   T-antigen + UDP-N-acetylglucosamine → glcnac-alpha-1,4-core 1 + H+ + UDP  (Golgi apparatus)
   Genes: A4gnt

13. Tn-antigen to core 5 conversion (MAR08256)
   Tn-antigen + UDP-N-acetyl-D-galactosamine → core 5 + H+ + UDP  (Golgi apparatus)

14. glucosaminyl (N-acetyl) transferase (Tn-antigen) (MAR08257), EC 2.4.1.102
   Tn-antigen + UDP-N-acetylglucosamine → core 6 + H+ + UDP  (Golgi apparatus)
   Genes: Gcnt1

15. core 6 to F1alpha conversion (MAR08258)
   core 6 + UDP-galactose → F1alpha + H+ + UDP  (Golgi apparatus)

16. Tn-antigen to core 7 conversion (MAR08260)
   Tn-antigen + UDP-N-acetyl-D-galactosamine → core 7 + H+ + UDP  (Golgi apparatus)

17. Tn-antigen to core 8 conversion (MAR08261)
   Tn-antigen + UDP-galactose → core 8 + H+ + UDP  (Golgi apparatus)

18. [protein] to [protein]-L-serine conversion (MAR07197)
   [protein] + serine → [protein]-L-serine + H2O  (cytosol)

19. polypeptide N-acetylgalactosaminyltransferase ([protein]-L-serine) (MAR07436), EC 2.4.1.41
   [protein]-L-serine + UDP-N-acetyl-D-galactosamine → H+ + Tn-antigen + UDP  (Golgi apparatus)
   Genes: Galnt16 or Galnt7 or Galnt18 or Galnt3 or Galnt12 or Galnt15 or Galnt5 or Galnt6 or Galnt1 or Galnt2 or Galnt13 or Galnt14 or Galnt10 or Galntl6 or Galnt11 or Galnt9 or Galnt17 or Galnt4

Genes: Galnt7, Galnt3, Galnt12, Galnt15, Galnt5, Galnt6, Galnt1, Galnt2, Galnt13, Galnt14, Galnt10, Galnt11, Galnt9, Galnt4, St3gal1, St3gal4, St3gal2, St6galnac1, B3gnt6, Gcnt3, Gcnt4, Gcnt1, B4galt5, Galnt16, Galnt18, Galntl6, Galnt17, C1galt1, C1galt1c1, A4gnt